A KEGG organism pathway
Organism: Mycolicibacterium fluoranthenivorans (Prokaryotes > Bacteria > Actinomycetota > Mycolicibacterium)
The steps and any description are KEGG's general ones. This genome's genes are matched to them by orthology.
Only part of this genome's gene assignments is listed here.

[Reactions]
- 2,5-Diamino-6-(5-phospho-D-ribosylamino)pyrimidin-4(3H)-one => 5-Amino-6-(5'-phosphoribosylamino)uracil. 2,5-Diamino-6-(5-phospho-D-ribosylamino)pyrimidin-4(3H)-one + H2O <=> 5-Amino-6-(5'-phosphoribosylamino)uracil + Ammonia (R03459, EC 3.5.4.26). Catalysed by diaminohydroxyphosphoribosylaminopyrimidine deaminase / 5-amino-6-(5-phosphoribosylamino)uracil reductase: ribD (HZU40_18465).
- 5-Amino-6-(5'-phosphoribosylamino)uracil => 5-Amino-6-(5'-phospho-D-ribitylamino)uracil. 5-Amino-6-(5'-phospho-D-ribitylamino)uracil + NADP+ <=> 5-Amino-6-(5'-phosphoribosylamino)uracil + NADPH + H+ (R03458, EC 1.1.1.193). Catalysed by diaminohydroxyphosphoribosylaminopyrimidine deaminase / 5-amino-6-(5-phosphoribosylamino)uracil reductase: ribD.
- Reduced FMN => Dimethylbenzimidazole. Reduced FMN + Oxygen <=> Dimethylbenzimidazole + D-Erythrose 4-phosphate + H2O (R09083, EC 1.13.11.79). Catalysed by 5,6-dimethylbenzimidazole synthase: bluB (HZU40_33140).

This pathway is Riboflavin metabolism - Mycolicibacterium fluoranthenivorans.
KEGG pathway mflu00740
Class: Metabolism > Metabolism of cofactors and vitamins
